Glycerophospholipid metabolism in Spermophilus dauricus

Class: Membrane lipid metabolism. Proteins placed by automatic annotation (unreviewed entries).

Member: glycerone-phosphate O-acyltransferase (EC 2.3.1.42). Genes: ENSSDAG00000011156.1 (A0A8C9PUR3)
  dihydroxyacetone phosphate + an acyl-CoA = a 1-acylglycerone 3-phosphate + CoA [RHEA:17657]
  dihydroxyacetone phosphate + hexadecanoyl-CoA = 1-hexadecanoylglycerone 3-phosphate + CoA [RHEA:40715]
